L-phenylalanine biosynthesis in Arthrobacter pigmenti

Class: Amino-acid biosynthesis. Proteins placed by automatic annotation (unreviewed entries).

Sub-pathway: phenylpyruvate from prephenate
Step 1 of 1: prephenate dehydratase (EC 4.2.1.51). Genes: pheA (BJ994_003411, A0A846RXN2)
  prephenate + H(+) = 3-phenylpyruvate + CO2 + H2O [RHEA:21648]
